Organism: Chaetorhynchus papuensis. Proteins placed by automatic annotation (unreviewed entries).

Sub-pathway: 5-amino-1-(5-phospho-D-ribosyl)imidazole from N(2)-formyl-N(1)-(5-phospho-D-ribosyl)glycinamide
Step 2 of 2: phosphoribosylformylglycinamidine cyclo-ligase (EC 6.3.3.1); phosphoribosylamine--glycine ligase (EC 6.3.4.13); phosphoribosylglycinamide formyltransferase 1 (EC 2.1.2.2). Genes: Gart (CHAPAP_R01252, A0A7K8JBA4)
  2-formamido-N(1)-(5-O-phospho-beta-D-ribosyl)acetamidine + ATP = 5-amino-1-(5-phospho-beta-D-ribosyl)imidazole + ADP + phosphate + H(+) [RHEA:23032]
  5-phospho-beta-D-ribosylamine + glycine + ATP = N(1)-(5-phospho-beta-D-ribosyl)glycinamide + ADP + phosphate + H(+) [RHEA:17453]
  N(1)-(5-phospho-beta-D-ribosyl)glycinamide + (6R)-10-formyltetrahydrofolate = N(2)-formyl-N(1)-(5-phospho-beta-D-ribosyl)glycinamide + (6S)-5,6,7,8-tetrahydrofolate + H(+) [RHEA:15053]

Sub-pathway: 5-amino-1-(5-phospho-D-ribosyl)imidazole-4-carboxamide from 5-amino-1-(5-phospho-D-ribosyl)imidazole-4-carboxylate
Step 2 of 2: adenylosuccinate lyase (EC 4.3.2.2). Genes: Adsl (CHAPAP_R03943, A0A7K8J397)
  N(6)-(1,2-dicarboxyethyl)-AMP = fumarate + AMP [RHEA:16853]
  (2S)-2-[5-amino-1-(5-phospho-beta-D-ribosyl)imidazole-4-carboxamido]succinate = 5-amino-1-(5-phospho-beta-D-ribosyl)imidazole-4-carboxamide + fumarate [RHEA:23920]

Sub-pathway: IMP from 5-formamido-1-(5-phospho-D-ribosyl)imidazole-4-carboxamide
Step 1 of 1: IMP cyclohydrolase (EC 3.5.4.10); phosphoribosylaminoimidazolecarboxamide formyltransferase (EC 2.1.2.3). Genes: Atic (CHAPAP_R04360, A0A7K8JHL5)
  IMP + H2O = 5-formamido-1-(5-phospho-D-ribosyl)imidazole-4-carboxamide [RHEA:18445]
  (6R)-10-formyltetrahydrofolate + 5-amino-1-(5-phospho-beta-D-ribosyl)imidazole-4-carboxamide = 5-formamido-1-(5-phospho-D-ribosyl)imidazole-4-carboxamide + (6S)-5,6,7,8-tetrahydrofolate [RHEA:22192]
  10-formyldihydrofolate + 5-amino-1-(5-phospho-beta-D-ribosyl)imidazole-4-carboxamide = 5-formamido-1-(5-phospho-D-ribosyl)imidazole-4-carboxamide + 7,8-dihydrofolate [RHEA:59144]

Not placed at a step:
Other members. Genes: Airc (CHAPAP_R04765, A0A7K8IBW3)

Pathway: IMP biosynthesis via de novo pathway (purine metabolism) in Chaetorhynchus papuensis.
